One subsystem of KBase model GCF_000520015.2, a genome-scale metabolic model of Chania multitudinisentens RB-25: 4 reactions and 3 genes.
The model file names no subsystems; reactions are grouped by the subsystem or pathway that their identifiers have in BiGG, VMH, KEGG or MetaCyc, so a group may be only a fragment of its pathway.

reaction | equation | compartment | EC | gene rule | PMID
L-Tryptophan decarboxy-lyase | L-Tryptophan + H+ => CO2 + Tryptamine | cytosol | 4.1.1.105, 4.1.1.28 | Z042_RS18605 | -
3-(indol-3-yl)pyruvate carboxy-lyase [(2-indol-3-yl)acetaldehyde-forming] | H+ + Indolepyruvate => CO2 + Indoleacetaldehyde | cytosol | 4.1.1.43, 4.1.1.74 | Z042_RS18605 | -
Indole-3-acetamide amidohydrolase | H2O + Indole-3-acetamide => NH3 + Indoleacetate | cytosol | 3.5.1.4 | Z042_RS22325 | -
L-tryptophan:oxygen 2,3-oxidoreductase (decyclizing) | O2 + L-Tryptophan => N-Formylkynurenine | cytosol | 1.13.11.11, 1.13.11.52 | Z042_RS18575 | -

Subsystem: Tryptophan metabolism